Protoheme degradation in Vulpes vulpes

Class: Porphyrin-containing compound metabolism. Proteins placed by automatic annotation (unreviewed entries).

Member: biliverdin reductase (EC 1.3.1.24). Genes: BLVRA (A0A3Q7U565)
  (4Z,15Z)-bilirubin IXalpha + NADP(+) = biliverdin IXalpha + NADPH + H(+) [RHEA:15793]
  (4Z,15Z)-bilirubin IXalpha + NAD(+) = biliverdin IXalpha + NADH + H(+) [RHEA:15797]
